# Protein biosynthesis > ribosome biogenesis > large ribosomal subunit (LSU) > LSU processome > pre-60S ribosomal subunit nuclear export > NOC export complexes

Organism: Physcomitrium patens
Source: MapMan bin assignment (MapMan store resource 542)

Protein biosynthesis > ribosome biogenesis > large ribosomal subunit (LSU) > LSU processome > pre-60S ribosomal subunit nuclear export > NOC export complexes > component NOC1/SWA2 (1):
- pp3c8_7540v3.1

Protein biosynthesis > ribosome biogenesis > large ribosomal subunit (LSU) > LSU processome > pre-60S ribosomal subunit nuclear export > NOC export complexes > component NOC2 (1):
- pp3c24_4150v3.1

Protein biosynthesis > ribosome biogenesis > large ribosomal subunit (LSU) > LSU processome > pre-60S ribosomal subunit nuclear export > NOC export complexes > component NOC3 (1):
pp3c3_9760v3.1

Identifier: 17.1.2.2.2.1
Parent bin: Protein biosynthesis > ribosome biogenesis > large ribosomal subunit (LSU) > LSU processome > pre-60S ribosomal subunit nuclear export
Child terms with annotated genes: Protein biosynthesis > ribosome biogenesis > large ribosomal subunit (LSU) > LSU processome > pre-60S ribosomal subunit nuclear export > NOC export complexes > component NOC1/SWA2 (1); Protein biosynthesis > ribosome biogenesis > large ribosomal subunit (LSU) > LSU processome > pre-60S ribosomal subunit nuclear export > NOC export complexes > component NOC2 (1); Protein biosynthesis > ribosome biogenesis > large ribosomal subunit (LSU) > LSU processome > pre-60S ribosomal subunit nuclear export > NOC export complexes > component NOC3 (1)
